# Biosynthesis of various plant secondary metabolites - Cupriavidus malaysiensis
KEGG pathway cup00999
Organism: Cupriavidus malaysiensis (Prokaryotes > Bacteria > Betaproteobacteria > Cupriavidus)
Genes are placed on KEGG's reference pathway by orthology. The organism may not use every step.
Only part of this genome's gene assignments is listed here.
Class: Metabolism > Biosynthesis of other secondary metabolites

[Reactions]
- L-Methionine => S-Adenosyl-L-methionine. Orthophosphate + Diphosphate + S-Adenosyl-L-methionine <=> ATP + L-Methionine + H2O (R00177, EC 2.5.1.6). Catalysed by S-adenosylmethionine synthetase: BKK80_02850, BKK80_22050.
- cis-beta-D-Glucosyl-2-hydroxycinnamate => cis-2-Hydroxycinnamate. cis-beta-D-Glucosyl-2-hydroxycinnamate + H2O <=> cis-2-Hydroxycinnamate + D-Glucose (R04998, EC 3.2.1.21). Catalysed by beta-glucosidase: BKK80_33240, BKK80_33510.
- 3-Dehydroshikimate => 3,5-Dehydroshikimate. 3-Dehydroshikimate + NADP+ <=> 3,5-Dehydroshikimate + NADPH + H+ (R12885, EC 1.1.1.25). Catalysed by shikimate dehydrogenase: BKK80_18210.
